Cell cycle organisation > organelle division > mitochondrion and peroxisome division > PEX11-repression factor (FHA3)
Chlamydomonas reinhardtii, MapMan bin assignment (PLAZA 5.0)

Identifier: 13.6.2.6
Parent bin: Cell cycle organisation > organelle division > mitochondrion and peroxisome division

Genes assigned to this bin (1):
- CHLRE_09g402350v5 (uncharacterized protein)
